Organism: Oryza longistaminata

Inferred computationally, by protein orthology, from the curated rice pathway; names of forms and residue numbers follow that pathway's proteins.

Steps:

Step 1. ribose-phosphate diphosphokinase
ATP + R5P → AMP + PRPP
Location: cytosol
Catalysed by: ribose phosphate diphosphokinase, ribose phosphate diphosphokinase activity (EC 2.7.6.1)
Where:
  R5P = D-ribofuranose 5-phosphate(2-)
  PRPP = 5-O-phosphonato-alpha-D-ribofuranosyl diphosphate(5-)
  ribose phosphate diphosphokinase = any of KN539137.1_FG004, KN538736.1_FG049, AMDW01040167.1_FG001

Genes (3): AMDW01040167.1_FG001, KN538736.1_FG049, KN539137.1_FG004

These steps make up the pathway: PRPP biosynthesis I
Plant Reactome R-OLO-1119278

Part of: Nucleotide metabolism